DNA replication initiation

Organism: Caenorhabditis elegans
Source: Reactome R-CEL-68952; GO: DNA replication initiation (GO:0006270)

Inferred computationally, by protein orthology, from the curated human pathway; names of forms and residue numbers follow that pathway's proteins.

PMID: 11395402, 6693436

Parent pathway: Synthesis of DNA

Steps in order:

Reaction 1: The primase component of DNA polymerase:primase synthesizes a 6-10 nucleotide RNA primer at the origin
Reaction: DNA polymerase alpha:primase:DNA polymerase alpha:origin complex + NTP -> DNA polymerase epsilon + RNA primer:origin duplex:DNA polymerase alpha:primase complex
Takes place in: nucleoplasm
Catalyst: DNA polymerase alpha:primase:DNA polymerase alpha:origin complex, DNA-directed RNA polymerase activity (active unit: DNA polymerase alpha:primase) (EC 2.7.7.6)
Where:
  DNA polymerase alpha:primase:DNA polymerase alpha:origin complex = complex of DNA polymerase epsilon:origin complex, DNA polymerase alpha:primase
  DNA polymerase epsilon:origin complex = complex of DNA polymerase epsilon, ARS
  DNA polymerase epsilon = complex of pole-2, pole-3, pole-1, pole-4
  DNA polymerase alpha:primase = complex of POLA1, div-1, PRIM1:PRIM2
  PRIM1:PRIM2 = complex of PRIM2 (pri-2), pri-1
  NTP = nucleoside 5'-triphoshate(4-)
  RNA primer:origin duplex:DNA polymerase alpha:primase complex = complex of ARS, RNA primer, DNA polymerase alpha:primase
PMID: 6693436
Follows, from another pathway: DNA polymerase alpha:primase binds at the origin (in Activation of the pre-replicative complex)
Next: step 2

Reaction 2: The polymerase component of DNA polymerase alpha:primase synthesizes a 20-nucleotide primer at the origin
Reaction: dGTP + dATP + dCTP + RNA primer:origin duplex:DNA polymerase alpha:primase complex + TTP -> RNA primer-DNA primer:origin duplex
Takes place in: nucleoplasm
Catalyst: DNA polymerase alpha:primase, DNA-directed DNA polymerase activity (EC 2.7.7.7)
Where:
  TTP = dTTP(4-)
  RNA primer-DNA primer:origin duplex = complex of DNA primer, RNA primer:origin duplex:DNA polymerase alpha:primase complex
PMID: 6094569
Leads on, in another pathway, to: Detection of damage during initiation of DNA synthesis in S-phase (in Inhibition of replication initiation of damaged DNA by RB1/E2F1); RFC binding displaces Pol Alpha (in Polymerase switching)

Members (8): C7IVS4, div-1, pole-1, pole-2, pole-3, pole-4, pri-1, pri-2